S-adenosylmethioninamine biosynthesis in Fischerella thermalis JSC-11

Class: Amine and polyamine biosynthesis. Proteins placed by automatic annotation (unreviewed entries).

Sub-pathway: S-adenosylmethioninamine from S-adenosyl-L-methionine
Step 1 of 1: adenosylmethionine decarboxylase (EC 4.1.1.50). Genes: speH (FJSC11DRAFT_0754, G6FPH4)
  S-adenosyl-L-methionine + H(+) = S-adenosyl 3-(methylsulfanyl)propylamine + CO2 [RHEA:15981]
